One subsystem of 2259134.3 (emmamglass/Bacterial_Pathogens_GENRE_Database), a genome-scale metabolic model of Sutterella megalosphaeroides: 14 reactions and 10 genes.
The model file names no subsystems; reactions are grouped by the subsystem or pathway that their identifiers have in BiGG, VMH, KEGG or MetaCyc, so a group may be only a fragment of its pathway.
Gene identifiers with a prefix, such as deo:CAY53_10930, appear to be sequence matches in KEGG and can belong to other species.

1. UDP glucuronic epimerase, EC 5.1.3.6
   UDPglucuronate <-> UDPgalacturonate  (cytosol)
   Genes: deo:CAY53_10930

2. beta-D-Glucose 1-phosphate 1,6-phosphomutase, EC 5.4.2.6
   beta-D-Glucose 1-phosphate <-> beta-D-Glucose 6-phosphate  (cytosol)
   Genes: arb:A9P82_09145

3. rxn11965, EC 2.7.1.69
   TRHL + Protein N-pros-phosphohistidine <-> Trehalose 6-phosphate + Protein histidine  (cytosol)
   Genes: rpy:Y013_08670

4. Alpha,Alpha-Trehalose-6-Phosphate Phosphoglucohydrolase, EC 3.2.1.122
   H2O + Trehalose 6-phosphate <-> ALPHA-D-GLUCOSE + 6-O-phosphonato-alpha-D-glucopyranose  (cytosol)
   Genes: elp:P12B_c3817

5. maltose glucohydrolase, EC 3.2.1.20
   H2O + Maltose <-> 2 ALPHA-D-GLUCOSE  (cytosol)
   Genes: dco:SAMEA4475696_1400

6. R06088, EC 3.2.1.20, 3.2.1.26, 3.2.1.48
   H2O + Sucrose <-> FRUCTOSE + ALPHA-D-GLUCOSE  (cytosol)
   Genes: dco:SAMEA4475696_1400

7. Maltose-6'-phosphate 6-phosphoglucohydrolase, EC 3.2.1.122
   H2O + maltose-6-phosphate <-> ALPHA-D-GLUCOSE + 6-O-phosphonato-alpha-D-glucopyranose  (cytosol)
   Genes: elp:P12B_c3817

8. Protein-N(pai)-phosphohistidine:sugar N(pai)-phosphotransferase, EC 2.7.1.69
   Maltose + Protein N-pros-phosphohistidine <-> maltose-6-phosphate + Protein histidine  (cytosol)
   Genes: rpy:Y013_08670

9. UDP-glucose:glycogen 4-alpha-D-glucosyltransferase, EC 2.4.1.11, 2.4.1.12, 2.4.1.168
   UDP -> UDP-glucose  (cytosol)
   Genes: rca:Rcas_3648

10. D-xylose xylohydrolase, EC 3.2.1.37
   H2O -> beta-D-Xylose  (cytosol)
   Genes: byl:A4V09_02040 or hol:HORIV_58920 or cls:CXIVA_04240

11. D-Glucoside glucohydrolase, EC 3.2.1.21
   D-Glucoside + H2O <-> D-Glucose + ROH  (cytosol)
   Genes: mfol:DXT68_14260

12. Cellobiose Glucohydrolase, EC 3.2.1.21
   CELB + H2O <-> 2 beta-D-Glucose  (cytosol)
   Genes: mfol:DXT68_14260

13. 1,4-alpha-D-glucan glucohydrolase, EC 3.2.1.21, 3.2.1.3
   H2O -> beta-D-Glucose  (cytosol)
   Genes: mfol:DXT68_14260

14. 1,4-Alpha-D-Glucan:1,4-Alpha-D-Glucan 6-Alpha-D-(1,4-Alpha-D-Glucano)-Transferase, EC 2.4.1.18
   Amylose <-> Starch  (cytosol)

Subsystem: Starch and sucrose metabolism